Organism: Rattus norvegicus
EC: 1.4.3.5

Reactions catalysed
Pyridoxamine + Water + Oxygen => Pyridoxal + Ammonia + Hydrogen peroxide
Pyridoxine + Oxygen <= Pyridoxal + Hydrogen peroxide
Pyridoxamine 5'-phosphate + Water + Oxygen => Pyridoxal 5'-phosphate + Ammonia + Hydrogen peroxide
Pyridoxine 5'-phosphate + Oxygen <= Pyridoxal 5'-phosphate + Hydrogen peroxide

Function
Catalyzes the oxidation of either pyridoxine 5'-phosphate (PNP) or pyridoxamine 5'-phosphate (PMP) into pyridoxal 5'-phosphate (PLP).

Enzyme or complex: Pyridoxine-5'-phosphate oxidase (Pnpo, UniProt O88794)